Cdk1 (part 1 of 2)
Organism: Rattus norvegicus (translated from human by orthology)
Modification: phosphorylation
Protein name: Cyclin-dependent kinase 1

Substrates and sites (the sources may list a subunit or partner of the modifying enzyme):
- Aak1: Thr388 [HPRD, KEA, PhosphoSite, phosphoELM; PMID 18691976]
- Add1: Ser12 [HPRD, KEA, PhosphoSite, REACH, RLIMS-P, Sparser, phosphoELM; PMID 17570479, 24379415, 28476036]; Ser355 [HPRD, PhosphoSite, REACH, Sparser, phosphoELM; PMID 24379415]
- Ahnak: Ser5330 [HPRD, PhosphoSite, phosphoELM]
- Ajuba: Ser129 [PhosphoSite, REACH, Sparser; PMID 28126323]; Ser176 [PhosphoSite, REACH, Sparser; PMID 28126323]
- Akt1: Thr308 [PhosphoSite]; Ser473 [PhosphoSite]
- Amph: Ser272 [HPRD, KEA, PhosphoSite, SIGNOR, phosphoELM; PMID 11113134]; Ser276 [HPRD, KEA, PhosphoSite, SIGNOR, phosphoELM; PMID 11113134]; Ser285 [HPRD, KEA, PhosphoSite, SIGNOR, phosphoELM; PMID 11113134, 17570479]
- Anapc1: Ser377 [HPRD, KEA, PhosphoSite, phosphoELM; PMID 14657031, 17570479]; Thr530 [HPRD, KEA, PhosphoSite, phosphoELM; PMID 14657031]; Ser547 [HPRD, KEA, PhosphoSite, phosphoELM; PMID 14657031]; Ser688 [HPRD, KEA, PhosphoSite, phosphoELM; PMID 14657031, 15302935, 16565220]
- Aplp2: Thr738 [SIGNOR; PMID 9109675]
- App: Thr668 [HPRD, PhosphoSite, REACH, Sparser, phosphoELM; PMID 22112898, 31892243, 8131745]; Thr743 [HPRD, PhosphoSite, REACH, Sparser, phosphoELM; PMID 22112898, 31892243, 8131745]
- Ar: Ser61 [SIGNOR; PMID 21799006]
- Arhgef2: Ser959 [PhosphoSite, SIGNOR; PMID 17488622]
- Bad: Ser129 [KEA, PhosphoSite, REACH, RLIMS-P, SIGNOR, Sparser; PMID 15907327, 12049737, 12965220, 16009721, 16166315, 16403219, 17498878, 18071308, 19124971, 21858202, 24677263, 25618528, 26287183, 32486408, 33889009]
- Bag3: Thr288 [PhosphoSite, REACH, Sparser]; Ser294 [PhosphoSite]
- Bard1: Ser142 [HPRD, PhosphoSite, phosphoELM]
- Bcl2: Ser84 [PhosphoSite, REACH, Sparser; PMID 24097825]
- Bcl2l1: Ser62 [PhosphoSite, Sparser, dbPTM; PMID 31936510, 19917720]
- Bcl2l11: Ser44 [PhosphoSite]; Ser100 [PhosphoSite, SIGNOR; PMID 22071694]; Ser105 [SIGNOR; PMID 22071694]
- Birc5: Thr34 [SIGNOR; PMID 11861764]
- Bora: Ser41 [PhosphoSite]; Ser112 [PhosphoSite]; Ser137 [PhosphoSite]; Ser254 [PhosphoSite, REACH, Sparser; PMID 26779436, 34759346]
- Brca1: Ser1153 [SIGNOR; PMID 10550055, 19683496]; Ser1155 [SIGNOR; PMID 19683496]
- C0JPT7: Ser1084 [PhosphoSite, Sparser; PMID 25445790]; Ser1459 [PhosphoSite]; Ser1630 [HPRD, PhosphoSite, phosphoELM]
- Cald1: Ser249 [PhosphoSite]; Ser462 [HPRD, KEA, PhosphoSite, phosphoELM; PMID 12613668, 17924679, 18669648, 19413330, 19415658, 19664995, 20068231]; Thr468 [HPRD, KEA, PhosphoSite, phosphoELM; PMID 12613668, 17924679, 18669648, 19413330, 19415658, 19664995, 20068231, 17570479]; Ser491 [PhosphoSite]; Ser497 [HPRD, KEA, PhosphoSite, phosphoELM; PMID 12613668, 17287340, 18669648, 19651622, 20068231, 1601129, 17570479]; Ser527 [PhosphoSite]
- Canx: Ser582 [HPRD, KEA, PhosphoSite, phosphoELM; PMID 17570479]
- Carhsp1: Thr23 [HPRD, PhosphoSite]
- Casp8: Ser389 [PhosphoSite, SIGNOR, dbPTM; PMID 20937773]
- Cc2d1a: Ser209 [SIGNOR, dbPTM; PMID 20171170, 16964243, 18220336, 19413330]
- Cdc16: Ser560 [HPRD, KEA, PhosphoSite, SIGNOR, phosphoELM; PMID 14657031, 16964243]
- Cdc25a: Ser18 [SIGNOR; PMID 12411508]; Ser116 [SIGNOR; PMID 12411508]
- Cdc25b: Ser157 [SIGNOR; PMID 12107172]; Ser317 [SIGNOR; PMID 20801879]
- Cdc27: Ser427 [SIGNOR; PMID 14657031]; Thr447 [SIGNOR; PMID 14657031]
- Cdca8: Ser227 [PhosphoSite]
- Cdk1: Tyr15 [PhosphoSite, REACH, Sparser; PMID 19471205, 27252650, 30279526]; Tyr19 [HPRD, KEA, PhosphoSite, phosphoELM; PMID 15592455, 16497976, 17016520, 18691976, 19413330, 19901323, 20068231, 17192257]
- Cdk7: Ser156 [HPRD, KEA, PhosphoSite, dbPTM, phosphoELM; PMID 11113184, 18669648, 18691976, 19651622, 20068231, 9725911, 17192257, 9832506]; Thr162 [HPRD, KEA, PhosphoSite, Sparser, phosphoELM; PMID 11113184, 18212344, 18669648, 18691976, 18767875, 19651622, 19664995, 20068231, 20166139, 9725911]
- Cebpa: Ser21 [PhosphoSite, RLIMS-P, Sparser; PMID 22797303, 23647051]; Ser193 [PhosphoSite]
- Cebpb: Ser64 [PhosphoSite]
- Cenpc: Ser709 [PhosphoSite]
- Cep55: Ser426 [HPRD, KEA, PhosphoSite, REACH, SIGNOR, Sparser, dbPTM, phosphoELM; PMID 16198290, 16964243, 18669648, 18691976, 19413330, 19415658, 20068231, 17081983, 29743530, 31605944]
- Chek1: Ser286 [HPRD, PhosphoSite, REACH, RLIMS-P, SIGNOR, Sparser, phosphoELM; PMID 19837665, 20798862, 21765472, 21907702, 24242917, 24747134, 29092815, 32393310]; Ser301 [HPRD, KEA, PhosphoSite, REACH, RLIMS-P, SIGNOR, Sparser, phosphoELM; PMID 16629900, 18691976, 18983824, 20798862, 21765472, 21907702, 22686412, 24242917, 24747134, 29092815, 32393310]
- Clasp2: Ser1005 [PhosphoSite]; Ser1021 [PhosphoSite]
- Clip1: Thr286 [PhosphoSite, REACH, SIGNOR; PMID 23661607, 26899266, 19687009]
- Csnk2a1: Thr344 [HPRD, KEA, PhosphoSite, SIGNOR, dbPTM, phosphoELM; PMID 7592773, 96029687]; Thr360 [HPRD, KEA, PhosphoSite, SIGNOR, dbPTM, phosphoELM; PMID 18691976, 20068231, 7592773, 96029687, 19941816]; Ser362 [HPRD, KEA, PhosphoSite, SIGNOR, dbPTM, phosphoELM; PMID 18691976, 20068231, 7592773, 96029687, 19941816]; Ser370 [HPRD, KEA, PhosphoSite, SIGNOR, dbPTM, phosphoELM; PMID 18691976, 20068231, 7592773, 96029687]
- Csnk2b: Ser209 [HPRD, KEA, PhosphoSite, SIGNOR, phosphoELM; PMID 18669648, 18691976, 19007248, 20068231, 20230923, 7578274, 12551973, 17081983, 17570479, 1939094]
- Cux1: Ser1221 [SIGNOR; PMID 11584018]; Ser1254 [SIGNOR; PMID 11584018]
- D3Z9A7: Ser475 [PhosphoSite]; Ser762 [PhosphoSite]
- Ddhd1: Ser710 [PhosphoSite]
- Des: Ser28 [PhosphoSite]; Ser32 [PhosphoSite]
- Disc1: Ser714 [PhosphoSite]
- Dlg1: Ser158 [HPRD, PhosphoSite, REACH, SIGNOR, Sparser; PMID 19066288]; Ser442 [PhosphoSite, REACH, RLIMS-P, SIGNOR, Sparser; PMID 19066288]
- Dnm1l: Ser585 [REACH, SIGNOR, Sparser; PMID 17301055, 20824657, 25479550, 27726420, 33028809]; Ser617 [HPRD, PhosphoSite, REACH, Sparser, phosphoELM; PMID 20463395, 21029309, 21403911, 21724752, 22511751, 23325082, 25012575, 25672499, 26352374, 26708942, 27030341, 28329914, 28648983, 29348461, 29397067, 29438347, 30030364, 30153426, 31228566, 32042098, 32435516, 33152171, 33457401, 33608250, 34204285]; Ser635 [HPRD, PhosphoSite, REACH, SIGNOR, Sparser, dbPTM, phosphoELM; PMID 20463395, 21029309, 21403911, 21724752, 22511751, 23325082, 25012575, 25672499, 26352374, 26708942, 27030341, 28329914, 28648983, 29348461, 29397067, 29438347, 30030364, 30153426, 31228566, 32042098, 32435516, 33152171, 33457401, 33608250, 34204285, 17924679, 18088087, 18187866, 18669648, 18838687, 19413330, 19690332]
- Dnm2: Ser764 [HPRD, PhosphoSite, REACH, RLIMS-P, phosphoELM; PMID 21195118, 27725702]
- ENSRNOP00000042091: Ser516 [PhosphoSite, REACH; PMID 23526763]
- ENSRNOP00000050029: Ser427 [KEA, SIGNOR; PMID 17570479, 15037602]; Ser441 [PhosphoSite, SIGNOR; PMID 15037602]
- Eef1d: Ser133 [SIGNOR; PMID 12551973]; Ser502 [HPRD, KEA, PhosphoSite, REACH, SIGNOR, phosphoELM; PMID 12551973, 17287340, 17924679, 18212344, 18452278, 18669648, 18691976, 18767875, 19413330, 19415658, 19651622, 19664995, 19691289, 20068230, 20068231, 20166139, 17081983]
- Eef2k: Ser358 [PhosphoSite, REACH, SIGNOR, Sparser, dbPTM; PMID 18337751, 20012461, 11500363]
- Efhd2: Ser73 [HPRD, PhosphoSite, phosphoELM]
- Eif4a3: Thr163 [PhosphoSite, REACH, Sparser; PMID 33008628]
- Eif4ebp1: Thr69 [HPRD, PhosphoSite, REACH, SIGNOR, Sparser, phosphoELM; PMID 11553333, 29411912, 29610153, 30931929, 32605021]; Ser82 [PhosphoSite, REACH, RLIMS-P, Sparser; PMID 27402756, 29610153, 30931929, 31201269]
- Eif4g1: Ser1229 [PhosphoSite, REACH, RLIMS-P; PMID 24248602]
- Elavl1: Ser202 [HPRD, PhosphoSite, REACH, RLIMS-P, SIGNOR, Sparser, phosphoELM; PMID 18927508, 18948743, 20798862, 21935886, 22936947, 23837869, 25841271, 26821046, 27303922, 27307117, 27679857, 27932253, 28272405, 29563610, 30154469, 31970930]
- Ezh2: Thr487 [PhosphoSite, REACH, RLIMS-P, SIGNOR, Sparser; PMID 21123648, 21131960, 21659531, 22187039, 22964433, 23438432, 23526793, 25038756, 25691891, 25800736, 25841987, 27941792, 30093632, 31874209, 32537408, 32873321, 33247371, 33408782, 33519211, 33593912, 34067359]
- F1M0T5: Ser378 [PhosphoSite, SIGNOR; PMID 10764745]
- Fen1: Ser187 [HPRD, KEA, PhosphoSite, SIGNOR, Sparser, phosphoELM; PMID 12853968, 20929870, 33827468]
- Foxk2: Ser283 [HPRD, PhosphoSite, SIGNOR, phosphoELM; PMID 20810654]
- Foxm1: Ser250 [SIGNOR; PMID 19737929]; Thr608 [SIGNOR; PMID 19737929]
- Foxo1: Ser243 [PhosphoSite, REACH, RLIMS-P, SIGNOR, Sparser, dbPTM; PMID 18356527, 18408765, 19124971, 19473886, 22280365, 23029264, 24948874, 25590687, 27035875, 33801718, 33976536]
- Gata2: Thr176 [PhosphoSite, SIGNOR; PMID 25670854]
- Gfap: Ser8 [HPRD, KEA, PhosphoSite, REACH, Sparser, phosphoELM; PMID 12177195, 7822264, 1379174, 27565725, 9832553]
- Gja1: Ser255 [PhosphoSite, REACH, RLIMS-P; PMID 22739962, 9472011]; Ser262 [PhosphoSite]
- Golga2: Ser37 [HPRD, PhosphoSite, SIGNOR, phosphoELM; PMID 10769027, 16964243, 18669648, 18691976, 19007248, 19691289, 20068231, 9753325]
- Gorasp1: Thr220 [PhosphoSite]; Thr224 [PhosphoSite]; Ser277 [PhosphoSite, REACH, RLIMS-P, SIGNOR, Sparser; PMID 15834132, 18762583, 23259055, 23453991, 30154935]; Ser376 [PhosphoSite]
- Gphn: Ser283 [PhosphoSite, RLIMS-P; PMID 22778260]
- Grin1: Ser584 [PhosphoSite]
- Grin2a: Ser580 [PhosphoSite]
- H1-1: Ser2 [KEA; PMID 7499230]; Thr4 [HPRD, KEA, phosphoELM; PMID 7499230]
- H1-4: Thr18 [HPRD, PhosphoSite, phosphoELM]
- Hjurp: Ser395 [PhosphoSite]
- Hmga1: Ser36 [HPRD, PhosphoSite, SIGNOR, dbPTM; PMID 17960875, 17081983, 17924679, 18669648, 19413330]; Thr53 [HPRD, KEA, PhosphoSite, SIGNOR, Sparser, dbPTM, phosphoELM; PMID 17924679, 18669648, 1939057, 19413330, 19664995, 20068230, 20068231, 15302935, 11602345, 17960875, 20123066, 33409278]; Thr78 [HPRD, KEA, PhosphoSite, SIGNOR, Sparser, dbPTM, phosphoELM; PMID 1939057, 15302935, 11602345, 17960875]
- Hmgcs1: Ser495 [HPRD, PhosphoSite, phosphoELM]
- Hnrnpk: Ser216 [HPRD, PhosphoSite, phosphoELM]
- Ireb2: Ser158 [KEA, PhosphoSite, REACH, SIGNOR, Sparser, phosphoELM; PMID 18574241, 21348856]
- Isl1: Ser269 [PhosphoSite, REACH, Sparser; PMID 33962568]
- Itpr1: Ser421 [HPRD, KEA, PhosphoSite; PMID 14635192, 16237118]; Thr799 [HPRD, KEA, PhosphoSite; PMID 14635192]
- Jun: Ser63 [PhosphoSite]; Ser73 [PhosphoSite]; Ser246 [PhosphoSite]
- Junb: Ser23 [PhosphoSite]; Thr150 [PhosphoSite]; Ser186 [PhosphoSite]
- Kat5: Ser86 [HPRD, KEA, PhosphoSite, SIGNOR; PMID 12468530, 18669648, 16103124]; Ser90 [HPRD, KEA, PhosphoSite, RLIMS-P, SIGNOR, Sparser, dbPTM, phosphoELM; PMID 12468530, 18669648, 17570479, 16103124, 26829474]
- Kat7: Thr86 [HPRD, PhosphoSite, REACH, SIGNOR, dbPTM, phosphoELM; PMID 18250300, 23955388, 18669648, 19413330, 19690332]; Thr89 [HPRD, PhosphoSite, REACH, RLIMS-P, SIGNOR, dbPTM, phosphoELM; PMID 18250300, 23955388, 16964243, 18669648, 19413330, 19690332]
- Khdrbs1: Thr317 [HPRD, KEA, PhosphoSite, SIGNOR, phosphoELM; PMID 9315091]
- Kif11: Thr926 [HPRD, KEA, PhosphoSite, REACH, RLIMS-P, SIGNOR, Sparser, dbPTM, phosphoELM; PMID 16565220, 19007248, 19413330, 19664994, 19691289, 20068230, 20068231, 8548803, 9235942, 19001501, 26615533, 27492783, 28487562, 33280275, 33397492, 19690332]
- Kif22: Thr455 [SIGNOR; PMID 12727876]
- Kif2c: Thr483 [SIGNOR; PMID 20368358]
- Kpna2: Ser62 [PhosphoSite]
- Krt18: Ser35 [HPRD, KEA, PhosphoSite, SIGNOR, Sparser, dbPTM, phosphoELM; PMID 15368451, 18669648, 19007248, 19415658, 20068231, 9524113, 16083285, 10623656]
- Krt5: Thr24 [PhosphoSite]; Thr147 [PhosphoSite]
- Krt8: Ser432 [KEA, PhosphoSite, REACH, SIGNOR, phosphoELM; PMID 11788583, 9054461, 9524113, 97207326, 19409407]
- Lats1: Ser613 [HPRD, KEA, PhosphoSite, REACH, SIGNOR, Sparser, phosphoELM; PMID 12372621, 18691976, 15688006, 23985307, 25482410]
- Lbr: Ser71 [SIGNOR; PMID 14718546]
- Lig3: Ser211 [HPRD, PhosphoSite, phosphoELM]
- Limd1: Ser408 [PhosphoSite]
- Lmna: Thr19 [HPRD, KEA, PhosphoSite, RLIMS-P, Sparser, phosphoELM; PMID 16565220, 16964243, 17924679, 18212344, 18669648, 18767875, 19413330, 19415658, 19651622, 19664995, 19691289, 20068231, 7925482, 17081983, 95010153, 23870088, 33030403]; Ser22 [HPRD, KEA, PhosphoSite, RLIMS-P, SIGNOR, Sparser, phosphoELM; PMID 16565220, 16964243, 17287340, 17924679, 18212344, 18452278, 18491316, 18669648, 18691976, 18707149, 18767875, 19007248, 19413330, 19415658, 19651622, 19664994, 19664995, 19691289, 20058876, 20068231, 20166139, 2344612, 7925482, 17081983, 95010153, 18815303, 19165338, 21389115, 23427156, 23870088, 24556839, 26922519, 33030403]; Ser390 [HPRD, KEA, PhosphoSite, SIGNOR, phosphoELM; PMID 17570479, 18815303]; Ser392 [HPRD, KEA, PhosphoSite, SIGNOR, Sparser, phosphoELM; PMID 16964243, 17924679, 18077418, 18212344, 18491316, 18669648, 18691976, 18767875, 19007248, 19415658, 19651622, 19664994, 19664995, 19691289, 20068231, 20166139, 2344612, 7925482, 15302935, 16083285, 16565220, 17081983, 17570479, 95010153, 18815303, 21389115, 33030403]
- Lmnb1: Ser393 [HPRD, PhosphoSite, phosphoELM]
- Map2k1: Thr286 [HPRD, KEA, PhosphoSite, RLIMS-P, Reactome, SIGNOR, phosphoELM; PMID 11684694, 12609978, 25971971, 8114697]; Thr292 [HPRD, PhosphoSite, RLIMS-P, Reactome, SIGNOR, phosphoELM; PMID 8114697]
- Map3k11: Ser549 [SIGNOR; PMID 35843311]
- Map4: Ser668 [HPRD, KEA, PhosphoSite, SIGNOR, phosphoELM; PMID 11683421, 20068231, 9398320, 15216889, 17570479, 10791892]; Ser761 [HPRD, KEA, PhosphoSite, SIGNOR, phosphoELM; PMID 11683421, 19415658, 19664995, 19691289, 20068231, 9398320, 15216889, 17570479, 10791892]
- Mapk6: Ser683 [SIGNOR; PMID 20236090]; Ser687 [SIGNOR; PMID 20236090]; Thr697 [SIGNOR; PMID 20236090]; Ser704 [SIGNOR; PMID 20236090]
- Mapt: Ser513 [PhosphoSite, REACH; PMID 11086171]; Thr516 [PhosphoSite]; Thr523 [PhosphoSite]; Thr542 [PhosphoSite, Sparser; PMID 22464332]; Ser546 [PhosphoSite]; Ser715 [PhosphoSite, REACH; PMID 11086171]
- Mcm3: Thr721 [PhosphoSite, REACH, RLIMS-P, Sparser; PMID 18524952]
- Mcm4: Thr19 [HPRD, KEA, PhosphoSite, SIGNOR, phosphoELM; PMID 12714602, 16964243, 20068231, 11454864, 16519687]
- Mdm4: Ser97 [PhosphoSite, SIGNOR; PMID 15735705]
- Myod1: Ser199 [SIGNOR; PMID 14749395, 21902831]
- NP+001017374: Thr507 [PhosphoSite, SIGNOR; PMID 29530922]
- NP+001094028: Ser1465 [PhosphoSite, REACH, Sparser; PMID 26078008]
- NP+001099613: Ser153 [HPRD, PhosphoSite, phosphoELM]
- NP+001099740: Ser231 [PhosphoSite]
- NP+001099985: Ser179 [SIGNOR; PMID 35469017]
- NP+001100967: Ser665 [HPRD, PhosphoSite, phosphoELM]
- NP+001101811: Ser622 [PhosphoSite]; Ser637 [PhosphoSite]; Thr653 [PhosphoSite]
- NP+001178533: Ser2121 [PhosphoSite, SIGNOR; PMID 26051540]; Ser2126 [HPRD, PhosphoSite, SIGNOR, phosphoELM; PMID 26051540]; Ser2151 [KEA, PhosphoSite, SIGNOR; PMID 17570479, 26051540]; Ser2155 [PhosphoSite, SIGNOR; PMID 26051540]